UDP-N-acetyl-alpha-D-glucosamine biosynthesis in Aliikangiella marina

Class: Nucleotide-sugar biosynthesis. Proteins placed by automatic annotation (unreviewed entries).

Sub-pathway: UDP-N-acetyl-alpha-D-glucosamine from N-acetyl-alpha-D-glucosamine 1-phosphate
Step 1 of 1: UDP-N-acetylglucosamine diphosphorylase (EC 2.7.7.23); glucosamine-1-phosphate N-acetyltransferase (EC 2.3.1.157). Genes: glmU (FLL45_22205, A0A545T1F6)
  N-acetyl-alpha-D-glucosamine 1-phosphate + UTP + H(+) = UDP-N-acetyl-alpha-D-glucosamine + diphosphate [RHEA:13509]
  alpha-D-glucosamine 1-phosphate + acetyl-CoA = N-acetyl-alpha-D-glucosamine 1-phosphate + CoA + H(+) [RHEA:13725]
